One subsystem of EMBL GEMs Thermobacillus composti KWC4, a genome-scale metabolic model of Thermobacillus composti KWC4: 3 reactions and 2 genes.
The model file names no subsystems; reactions are grouped by the subsystem or pathway that their identifiers have in BiGG, VMH, KEGG or MetaCyc, so a group may be only a fragment of its pathway.

1. HPA permease
   H+ [periplasm] + 3 Hydroxyphenylacetic acid [periplasm] → H+ [cytosol] + 3 Hydroxyphenylacetic acid [cytosol]
   Genes: WP_015256651.1

2. HPA monooxygenase, EC 1.14.14.9
   H+ + NADH + O2 + 3 Hydroxyphenylacetic acid → H2O + NAD+ + 3-4-Dihydroxyphenylacetate  (cytosol)

3. Phenylacetic acid transport via outer membrane porin
   Phenylacetic acid [extracellular space] ⇌ Phenylacetic acid [periplasm]
   Genes: WP_015254481.1

Subsystem: Aromatic Acid Breakdown